Phytoene biosynthesis in Carpinus fangiana

Class: Carotenoid biosynthesis. Proteins placed by automatic annotation (unreviewed entries).

Sub-pathway: all-trans-phytoene from geranylgeranyl diphosphate
Step 1 of 1: lycopene beta-cyclase (EC 5.5.1.19). Genes: FH972_024261 (A0A5N6KXX2)
  all-trans-lycopene = gamma-carotene [RHEA:32219]
  gamma-carotene = all-trans-beta-carotene [RHEA:32239]
